A KEGG organism pathway
Organism: Cariama cristata (Red-legged seriema) (Eukaryotes > Animals > Birds > Cariamiformes)
The steps and any description are KEGG's general ones. This genome's genes are matched to them by orthology.

[Interactions and regulation (reference wiring, genes placed by orthology)]
  The complex of ATRIP + ATR phosphorylates FANCM, FANCA, FANCG and FANCI.
  FANCM binds FAAP24 and CENPX/104154671 [APITD1].
  FAAP24 binds TELO2.
  TELO2 activates ATR.
  ATR phosphorylates BRCA1.
  The complex of USP1 + WDR48 inhibits FANCL.
  The complex of FANCM + FANCG + FANCL + FANCA + FANCB + UBE2T + CENPX/104154671 [APITD1] + FANCC + FAAP24 + 104157883 [HES1] + FANCE ubiquitinates FANCI and FANCD2.
  FANCD2 activates BRCA2 and 104168076 [FAN1].
  BRCA2 activates RAD51.
  104168076 [FAN1] activates the complex of MLH1 + 104155240 [PMS2].
  The complex of BLM + RMI1 + TOP3B/TOP3A binds FANCM and RPA1/RPA2/RPA3.
  BRIP1 binds the complex of PALB2 + BRCA2.
  BRIP1 activates the complex of MLH1 + 104155240 [PMS2].
  The complex of PALB2 + BRCA2 activates RAD51C.

[Genes]
  ATRIP (104167971): ATR-interacting protein [K10905]
  ATR (104160953): LOW QUALITY PROTEIN: serine/threonine-protein kinase ATR [K06640; EC 2.7.11.1]
  FANCM (104161749): LOW QUALITY PROTEIN: Fanconi anemia group M protein [K10896]
  FAAP24 (104169072): Fanconi anemia-associated protein of 24 kDa [K10898]
  104154671: centromere protein S [K11511]
  CENPX (104168334): centromere protein X [K15360]
  TELO2 (104167633): telomere length regulation protein TEL2 homolog [K11137]
  104157883: LOW QUALITY PROTEIN: transcription factor HES-1-like [K06054]
  FANCA (104164884): Fanconi anemia group A protein [K10888]
  FANCB (104161444): Fanconi anemia group B protein [K10889]
  FANCC (104158873): Fanconi anemia group C protein [K10890]
  FANCE (104155469): Fanconi anemia group E protein [K10892]
  FANCG (104154913): Fanconi anemia group G protein [K10894]
  FANCL (104159037): E3 ubiquitin-protein ligase FANCL [K10606; EC 2.3.2.27]
  WDR48 (104158483): WD repeat-containing protein 48 [K15361]
  USP1 (104159129): ubiquitin carboxyl-terminal hydrolase 1 [K11832; EC 3.4.19.12]
  UBE2T (104163839): ubiquitin-conjugating enzyme E2 T [K13960; EC 2.3.2.23]
  FANCI (104163656): Fanconi anemia group I protein [K10895]
  FANCD2 (104159242): Fanconi anemia group D2 protein [K10891]
  BRCA2 (104154648): breast cancer type 2 susceptibility protein [K08775]
  PALB2 (104167434): partner and localizer of BRCA2 [K10897]
  RAD51C (104157918): DNA repair protein RAD51 homolog 3 [K10870]
  RAD51 (104164781): DNA repair protein RAD51 homolog 1 isoform X1 [K04482]
  BRCA1 (104161284): breast cancer type 1 susceptibility protein [K10605; EC 2.3.2.27]
  BRIP1 (104165118): Fanconi anemia group J protein [K15362; EC 5.6.2.3]
  104168076: LOW QUALITY PROTEIN: fanconi-associated nuclease 1-like [K15363; EC 3.1.21.-, 3.1.4.1]
  MLH1 (104154959): DNA mismatch repair protein Mlh1 [K08734]
  104155240: LOW QUALITY PROTEIN: mismatch repair endonuclease PMS2-like [K10858]
  REV1 (104163461): DNA repair protein REV1 isoform X1 [K03515; EC 2.7.7.-]
  104154854: DNA polymerase zeta catalytic subunit-like [K02350; EC 2.7.7.7]
  POLH (104166764): DNA polymerase eta [K03509; EC 2.7.7.7]
  POLI (104161997): DNA polymerase iota [K03510; EC 2.7.7.7]
  POLK (104155326): DNA polymerase kappa [K03511; EC 2.7.7.7]
  POLN (104164583): DNA polymerase nu [K16618; EC 2.7.7.7]
  RMI1 (104154525): recQ-mediated genome instability protein 1 [K10990]
  TOP3B (104155059): DNA topoisomerase 3-beta-1 [K03165; EC 5.6.2.1]
  TOP3A (104162309): DNA topoisomerase 3-alpha [K03165; EC 5.6.2.1]
  BLM (104161975): Bloom syndrome protein [K10901; EC 5.6.2.4]
  RPA1 (104164124): replication protein A 70 kDa DNA-binding subunit isoform X1 [K07466]
  RPA2 (104155619): replication protein A 32 kDa subunit [K10739]
  RPA3 (104155474): replication protein A 14 kDa subunit [K10740]
  EME1 (104166366): crossover junction endonuclease EME1 [K10882; EC 3.1.22.-]
  EME2 (104159989): LOW QUALITY PROTEIN: probable crossover junction endonuclease EME2 [K10883]
  ERCC4 (104160998): LOW QUALITY PROTEIN: DNA repair endonuclease XPF [K10848; EC 3.1.-.-]
  SLX4 (104156962): LOW QUALITY PROTEIN: structure-specific endonuclease subunit SLX4 [K10484]

Name of this pathway: Fanconi anemia pathway - Cariama cristata (Red-legged seriema)
KEGG pathway ccri03460
Class: Genetic Information Processing > Replication and repair
